Fatty acid biosynthesis in Streptococcus urinalis 2285-97

Class: Lipid metabolism. Proteins placed by automatic annotation (unreviewed entries).

Member: beta-ketoacyl-[acyl-carrier-protein] synthase III (EC 2.3.1.180); branched-chain beta-ketoacyl-[acyl-carrier-protein] synthase (EC 2.3.1.300). Genes: fabH (STRUR_1772, G5KCV0)
  malonyl-[ACP] + acetyl-CoA + H(+) = 3-oxobutanoyl-[ACP] + CO2 + CoA [RHEA:12080]
  2-methylpropanoyl-CoA + malonyl-[ACP] + H(+) = 4-methyl-3-oxopentanoyl-[ACP] + CO2 + CoA [RHEA:42268]
  3-methylbutanoyl-CoA + malonyl-[ACP] + H(+) = 5-methyl-3-oxohexanoyl-[ACP] + CO2 + CoA [RHEA:42272]
  (2S)-2-methylbutanoyl-CoA + malonyl-[ACP] + H(+) = (4S)-4-methyl-3-oxohexanoyl-[ACP] + CO2 + CoA [RHEA:42276]
Member: 3-oxoacyl-[acyl-carrier-protein] reductase (EC 1.1.1.100). Genes: fabG (STRUR_1768, G5KCU6)
  a (3R)-hydroxyacyl-[ACP] + NADP(+) = a 3-oxoacyl-[ACP] + NADPH + H(+) [RHEA:17397]
Member: beta-ketoacyl-[acyl-carrier-protein] synthase I (EC 2.3.1.41); beta-ketoacyl-[acyl-carrier-protein] synthase II (EC 2.3.1.179). Genes: fabF (STRUR_1767, G5KCU5)
  a fatty acyl-[ACP] + malonyl-[ACP] + H(+) = a 3-oxoacyl-[ACP] + holo-[ACP] + CO2 [RHEA:22836]
  (9Z)-hexadecenoyl-[ACP] + malonyl-[ACP] + H(+) = 3-oxo-(11Z)-octadecenoyl-[ACP] + holo-[ACP] + CO2 [RHEA:55040]
Other members. Genes: accB (STRUR_1766, G5KCU4), acpP (STRUR_1771, G5KCU9), acpP (STRUR_2265, G5KFJ8)
